Chorismate biosynthesis

Organism: Malus domestica
Source: Plant Reactome R-MDO-1119430; GO: chorismate biosynthetic process (GO:0009423)

Inferred computationally, by protein orthology, from the curated rice pathway; names of forms and residue numbers follow that pathway's proteins.

Parent pathway: Amino acid biosynthesis

Steps in order:

1. 2-dehydro-3-deoxyphosphoheptonate aldolase
Reaction: D-erythrose-4-phosphate + H2O + PEP → 3-deoxy-D-arabino-heptulosonate-7-phosphate + Pi
Compartment: plastid stroma
Catalysed by: 3-deoxy-7-phosphoheptulonate synthase, 3-deoxy-7-phosphoheptulonate synthase activity (EC 2.5.1.54)
Where:
  PEP = phosphonatoenolpyruvate
  3-deoxy-D-arabino-heptulosonate-7-phosphate = 7-phospho-2-dehydro-3-deoxy-D-arabino-heptonic acid
  3-deoxy-7-phosphoheptulonate synthase = any of Homologues of phospho-2-dehydro-3-deoxyheptonate aldolase (LOC_OS03G27230.1), LOC103432862, Homologues of phospho-2-dehydro-3-deoxyheptonate aldolase (LOC_OS08G37790.1)
  Homologues of phospho-2-dehydro-3-deoxyheptonate aldolase (LOC_OS03G27230.1) = any of MD04G0161800, MD07G0176600, LOC103448629, MD06G0123000, LOC103436360
  Homologues of phospho-2-dehydro-3-deoxyheptonate aldolase (LOC_OS08G37790.1) = any of MD01G0021400, LOC103436603
Next: step 2

2. 3-dehydroquinate synthase
Reaction: 3-deoxy-D-arabino-heptulosonate-7-phosphate → 3DHQ + Pi
Compartment: plastid stroma
Catalysed by: LOC103415924, 3-dehydroquinate synthase activity (EC 4.2.3.4)
Where:
  3DHQ = 3-dehydroquinate
Next: step 3

3. 3-dehydroquinate dehydratase
Reaction: 3DHQ → 3-dehydro-shikimate + H2O
Compartment: plastid stroma
Catalysed by: Homologues of bifunctional 3-dehydroquinate dehydratase/shikimate dehydrogenase,chloroplast precursor (LOC_OS01G27750.1), 3-dehydroquinate dehydratase activity (EC 4.2.1.10)
Where:
  3-dehydro-shikimate = 3-dehydroshikimic acid
  Homologues of bifunctional 3-dehydroquinate dehydratase/shikimate dehydrogenase,chloroplast precursor (LOC_OS01G27750.1) = any of MD01G0001100, LOC103430495, MD15G0291200, LOC103434002, LOC103436731
Next: step 4

4. Shikimate 5-dehydrogenase
Reaction: 3-dehydro-shikimate + NADPH → SKM + NADP+
Compartment: plastid stroma
Catalysed by: Homologues of bifunctional 3-dehydroquinate dehydratase/shikimate dehydrogenase,chloroplast precursor (LOC_OS01G27750.1), shikimate 3-dehydrogenase (NADP+) activity (EC 1.1.1.25)
Where:
  SKM = shikimic acid
Next: step 5

5. shikimate-kinase
Reaction: SKM + ATP → SKMP + ADP
Compartment: plastid stroma
Catalysed by: Shikimate kinase, shikimate kinase activity (EC 2.7.1.71)
Where:
  SKMP = 3-phosphoshikimic acid
  Shikimate kinase = any of Homologues of shikimate kinase (LOC_OS04G54800.1), LOC103420175, Homologues of shikimate kinase (LOC_OS01G01302.1), LOC103413612
  Homologues of shikimate kinase (LOC_OS04G54800.1) = any of LOC103454765, MD15G0288600
  Homologues of shikimate kinase (LOC_OS01G01302.1) = any of MD17G0008600, LOC103442103
Next: step 6

6. 3-phosphoshikimate 1-carboxyvinyltransferase
Reaction: SKMP + PEP → 5-enolpyruvyl-shikimate-3-phosphate + Pi
Compartment: plastid stroma
Catalysed by: Homologues of 3-phosphoshikimate 1-carboxyvinyltransferase (LOC_OS06G04280.1), 3-phosphoshikimate 1-carboxyvinyltransferase activity (EC 2.5.1.19)
Where:
  5-enolpyruvyl-shikimate-3-phosphate = 5-O-(1-carboxyvinyl)-3-phosphoshikimic acid
  Homologues of 3-phosphoshikimate 1-carboxyvinyltransferase (LOC_OS06G04280.1) = any of LOC114821172, LOC103428057
Next: step 7

7. Chorismate synthase
Reaction: 5-enolpyruvyl-shikimate-3-phosphate + Pi → CRSM
Compartment: plastid stroma
Catalysed by: Homologues of chorismate synthase 2 (LOC_OS03G14990.1), chorismate synthase activity (EC 4.2.3.5)
Where:
  CRSM = chorismic acid
  Homologues of chorismate synthase 2 (LOC_OS03G14990.1) = any of MD01G0085800, LOC103440666, LOC103431866

Genes (25): LOC103413612, LOC103415924, LOC103420175, LOC103428057, LOC103430495, LOC103431866, LOC103432862, LOC103434002, LOC103436360, LOC103436603, LOC103436731, LOC103440666, LOC103442103, LOC103448629, LOC103454765, LOC114821172, MD01G0001100, MD01G0021400, MD01G0085800, MD04G0161800, MD06G0123000, MD07G0176600, MD15G0288600, MD15G0291200, MD17G0008600